Phenylacetate degradation in Hydrogenophaga pseudoflava

Class: Aromatic compound metabolism. Proteins placed by automatic annotation (unreviewed entries).

Member: phenylacetate--CoA ligase (EC 6.2.1.30). Genes: paaK (HPF_04300, A0A4P6WZM9)
  2-phenylacetate + ATP + CoA = phenylacetyl-CoA + AMP + diphosphate [RHEA:20956]
